phosphatidylcholine acyl editing

Organism: Solanum tuberosum
Source: PotatoCyc table of 20230103 (computationally predicted pathway/genome database)

Identifier: PWY-6803
Pathway class: Fatty Acid and Lipid Biosynthesis
Linked pathways: a long-chain fatty acyl-CoA -> diacylglycerol and triacylglycerol biosynthesis; an acyl-CoA -> diacylglycerol and triacylglycerol biosynthesis
Evidence in the reference record: computational

Summary (from the reference record of this pathway):
Triacyglycerols (TAG) from vegetable oils are a major source of essential fatty acids in human diet, namely polyunsaturated fatty acids (PUFA) linoleate (18:2) and linolenate (18:3). In oilseeds, TAG is synthesized via the Kennedy pathway, where the precursor diacylglycerol (DAG) is de novo synthesized from glycerol-3-phosphate. In addition to the Kennedy pathway, there are several other paths supplying DAG for TAG biosynthesis during seed development in plants [PMID 19329563]. They involve a reverse activity of CDP-choline:1,2-diacylglycerol cholinephosphotransferas, and/or a novel enzyme phosphatidylcholine:diacylglycerol cholinephosphotransferase. Since further desaturation of 18:1 to form 18:2 and 18:3 occurs mainly in phosphatidylcholine (PC), these alternative paths can provide PC-derived DAG species which are enriched in PUFA for TAG synthesis. Further more, an acyl editing (acyl exchange) mechanism also exists that can further enrich PUFA in oilseed TAG [PMID 19329563]. Acyl exchange between acyl-CoA and PC has been detected in a number of plant species including microsomal preparations of developing safflower cotyledons [PMID 6497849] and developing soybean embryos [PMID 19329563]. Further experiments are required to reveal whether a reverse activity of acyl-CoA:lysophosphatidylcholine acyltransferase (LPCAT, 2.3.1.23) or a phospholipase A (3.1.1.4, 3.1.1.32), or both are involved in acyl-CoA and lysophosphatidylcholine generation [PMID 19329563]. In either case, PC-derived acyl-CoAs, which are rich in PUFA, can feed into the Kennedy pathway for TAG synthesis. Lysophosphatidylcholines can be converted back to PC to replenish the PC pool by the forward reaction of 2.3.1.23. In addition, in the forward reaction de novo synthesized acyl-CoAs can be incorporated into PC.

Reaction steps:
1. a phosphatidylcholine + H2O => a 1-lysophosphatidylcholine + a fatty acid + H+ (EC 3.1.1.32; PHOSPHOLIPASE-A1-RXN)
   enzyme: phospholipase A1, encoded by Soltu.DM.01G003420, Soltu.DM.01G003910, Soltu.DM.01G013090, Soltu.DM.01G022280, Soltu.DM.01G030870, Soltu.DM.01G042590, Soltu.DM.01G042600, Soltu.DM.01G042610, Soltu.DM.02G002060, Soltu.DM.02G011860, Soltu.DM.02G016240, Soltu.DM.02G016250, Soltu.DM.02G016260, Soltu.DM.02G016270, Soltu.DM.02G016290, Soltu.DM.02G016300, Soltu.DM.02G016370, Soltu.DM.02G016380, Soltu.DM.02G016390, Soltu.DM.02G016410, Soltu.DM.02G016420, Soltu.DM.02G016430, Soltu.DM.02G016440, Soltu.DM.02G016720, Soltu.DM.02G016740, Soltu.DM.02G016750, Soltu.DM.02G016770, Soltu.DM.02G016780, Soltu.DM.02G019940, Soltu.DM.02G019960, Soltu.DM.05G009540, Soltu.DM.05G024130, Soltu.DM.05G024140, Soltu.DM.05G024150, Soltu.DM.06G015780, Soltu.DM.06G018170, Soltu.DM.07G013330, Soltu.DM.07G020960, Soltu.DM.08G000980, Soltu.DM.08G008540, Soltu.DM.08G008590, Soltu.DM.08G024050, Soltu.DM.08G029300, Soltu.DM.08G030000, Soltu.DM.09G020560, Soltu.DM.09G020630, Soltu.DM.09G031680, Soltu.DM.10G007870, Soltu.DM.11G004140, Soltu.DM.11G019630, Soltu.DM.12G002270, Soltu.DM.12G012170, Soltu.DM.12G028500
2. a phosphatidylcholine + H2O => a 2-lysophosphatidylcholine + a fatty acid + H+ (EC 3.1.1.4; PHOSPHOLIPASE-A2-RXN)
   enzyme: phosphatidylcholine sn-2 acylhydrolase, encoded by Soltu.DM.01G005580, Soltu.DM.01G042590, Soltu.DM.01G042600, Soltu.DM.01G042610, Soltu.DM.02G029070, Soltu.DM.02G029080, Soltu.DM.04G021370, Soltu.DM.04G034090, Soltu.DM.04G034110, Soltu.DM.04G034120, Soltu.DM.04G034140, Soltu.DM.04G034150, Soltu.DM.04G034160, Soltu.DM.04G034170, Soltu.DM.05G020400, Soltu.DM.05G026730, Soltu.DM.06G034700, Soltu.DM.07G005750, Soltu.DM.07G009700, Soltu.DM.07G009710, Soltu.DM.07G013330, Soltu.DM.08G030000, Soltu.DM.09G019820
3. a phosphatidylcholine + coenzyme A <=> an acyl-CoA + a 2-lysophosphatidylcholine (EC 2.3.1.23; 2.3.1.23-RXN)
   enzyme: 1-acylglycerophosphocholine O-acyltransferase, encoded by Soltu.DM.01G039430, Soltu.DM.02G011140, Soltu.DM.08G000030, Soltu.DM.08G026980, Soltu.DM.12G007800
   follows step 1
4. a long-chain fatty acid + coenzyme A + ATP => a long-chain fatty acyl-CoA + diphosphate + AMP (EC 6.2.1.3; RXN-7904)
   enzyme: Very long-chain acyl-CoA synthetase, encoded by Soltu.DM.01G025130, Soltu.DM.01G034860, Soltu.DM.01G038790, Soltu.DM.01G048820, Soltu.DM.02G031030, Soltu.DM.04G008360, Soltu.DM.07G015060, Soltu.DM.07G019330, Soltu.DM.08G004730, Soltu.DM.08G029020, Soltu.DM.09G024110, Soltu.DM.09G024120, Soltu.DM.11G011340, Soltu.DM.12G010410, Soltu.DM.12G025900, Soltu.DM.12G025990
   follows step 2, 1

Genes (92): Soltu.DM.01G003420, Soltu.DM.01G003910, Soltu.DM.01G013090, Soltu.DM.01G022280, Soltu.DM.01G030870, Soltu.DM.01G042590, Soltu.DM.01G042600, Soltu.DM.01G042610, Soltu.DM.02G002060, Soltu.DM.02G011860, Soltu.DM.02G016240, Soltu.DM.02G016250, Soltu.DM.02G016260, Soltu.DM.02G016270, Soltu.DM.02G016290, Soltu.DM.02G016300, Soltu.DM.02G016370, Soltu.DM.02G016380, Soltu.DM.02G016390, Soltu.DM.02G016410, Soltu.DM.02G016420, Soltu.DM.02G016430, Soltu.DM.02G016440, Soltu.DM.02G016720, Soltu.DM.02G016740, Soltu.DM.02G016750, Soltu.DM.02G016770, Soltu.DM.02G016780, Soltu.DM.02G019940, Soltu.DM.02G019960, Soltu.DM.05G009540, Soltu.DM.05G024130, Soltu.DM.05G024140, Soltu.DM.05G024150, Soltu.DM.06G015780, Soltu.DM.06G018170, Soltu.DM.07G013330, Soltu.DM.07G020960, Soltu.DM.08G000980, Soltu.DM.08G008540, Soltu.DM.08G008590, Soltu.DM.08G024050, Soltu.DM.08G029300, Soltu.DM.08G030000, Soltu.DM.09G020560, Soltu.DM.09G020630, Soltu.DM.09G031680, Soltu.DM.10G007870, Soltu.DM.11G004140, Soltu.DM.11G019630, Soltu.DM.12G002270, Soltu.DM.12G012170, Soltu.DM.12G028500, Soltu.DM.01G005580, Soltu.DM.02G029070, Soltu.DM.02G029080, Soltu.DM.04G021370, Soltu.DM.04G034090, Soltu.DM.04G034110, Soltu.DM.04G034120, Soltu.DM.04G034140, Soltu.DM.04G034150, Soltu.DM.04G034160, Soltu.DM.04G034170, Soltu.DM.05G020400, Soltu.DM.05G026730, Soltu.DM.06G034700, Soltu.DM.07G005750, Soltu.DM.07G009700, Soltu.DM.07G009710, Soltu.DM.09G019820, Soltu.DM.01G039430, Soltu.DM.02G011140, Soltu.DM.08G000030, Soltu.DM.08G026980, Soltu.DM.12G007800, Soltu.DM.01G025130, Soltu.DM.01G034860, Soltu.DM.01G038790, Soltu.DM.01G048820, Soltu.DM.02G031030, Soltu.DM.04G008360, Soltu.DM.07G015060, Soltu.DM.07G019330, Soltu.DM.08G004730, Soltu.DM.08G029020, Soltu.DM.09G024110, Soltu.DM.09G024120, Soltu.DM.11G011340, Soltu.DM.12G010410, Soltu.DM.12G025900, Soltu.DM.12G025990
